Pathway: Alanine, aspartate and glutamate metabolism - Planctomyces sp. SH-PL62
KEGG pathway plh00250
Organism: Planctomyces sp. SH-PL62 (Prokaryotes > Bacteria > Planctomycetota > Planctomyces)
The steps and any description are KEGG's general ones. This genome's genes are matched to them by orthology.
Class: Metabolism > Amino acid metabolism

## GABA (gamma-Aminobutyrate) shunt (module M00027, partly present)
Step 1: L-Glutamate => 4-Aminobutanoate. Reaction R00261. No gene is listed for this step.
Step 2: 4-Aminobutanoate <=> Succinate semialdehyde. 4-Aminobutanoate + 2-Oxoglutarate <=> Succinate semialdehyde + L-Glutamate (R01648, EC 2.6.1.19). Catalysed by 4-aminobutyrate aminotransferase: davT (VT85_18240).
Step 3: Succinate semialdehyde => Succinate. Succinate semialdehyde + NAD+ + H2O <=> Succinate + NADH + H+ (R00713, EC 1.2.1.16). Catalysed by succinate-semialdehyde dehydrogenase / glutarate-semialdehyde dehydrogenase: davD (VT85_18175). Alternatively: Succinate semialdehyde + NADP+ + H2O <=> Succinate + NADPH + H+ (R00714, EC 1.2.1.16, 1.2.1.79). Catalysed by succinate-semialdehyde dehydrogenase / glutarate-semialdehyde dehydrogenase: davD.

## Further reactions
* L-Glutamate <=> Ammonia + 2-Oxoglutarate. L-Glutamate + NAD+ + H2O <=> 2-Oxoglutarate + Ammonia + NADH + H+ (R00243, EC 1.4.1.3). Catalysed by glutamate dehydrogenase (NAD(P)+): gdhA_1 (VT85_14395).
* L-Glutamate <=> Ammonia + 2-Oxoglutarate. L-Glutamate + NADP+ + H2O <=> 2-Oxoglutarate + Ammonia + NADPH + H+ (R00248, EC 1.4.1.13, 1.4.1.3, 1.4.1.4). Catalysed by glutamate dehydrogenase (NAD(P)+): gdhA_1; glutamate dehydrogenase (NADP+): gdhA_2 (VT85_21990); glutamate synthase (NADPH) large chain: gltB_2 (VT85_14695); glutamate synthase (NADPH) small chain: gltD (VT85_09360), gltB_3 (VT85_14700).
* L-Glutamine + 2-Oxoglutarate => L-Glutamate. 2 L-Glutamate + NADP+ <=> L-Glutamine + 2-Oxoglutarate + NADPH + H+ (R00114, EC 1.4.1.13). Catalysed by glutamate synthase (NADPH) large chain: gltB_2; glutamate synthase (NADPH) small chain: gltD, gltB_3.
* L-Glutamate => L-Glutamine. ATP + L-Glutamate + Ammonia <=> ADP + Orthophosphate + L-Glutamine (R00253, EC 6.3.1.2). Catalysed by glutamine synthetase: glnA_1 (VT85_13800), glnA_2 (VT85_14730).
* L-Glutamine => Ammonia + L-Glutamate. L-Glutamine + H2O <=> L-Glutamate + Ammonia (R00256, EC 3.5.1.2, 6.3.5.5). Catalysed by carbamoyl-phosphate synthase large subunit: carB (VT85_00015); carbamoyl-phosphate synthase small subunit: carA (VT85_04765); phosphoribosylformylglycinamidine synthase subunit PurQ / glutaminase: purQ (VT85_15650).
* L-Glutamine => Carbamoyl phosphate. 2 ATP + L-Glutamine + HCO3- + H2O <=> 2 ADP + Orthophosphate + L-Glutamate + Carbamoyl phosphate (R00575, EC 6.3.5.5). Catalysed by carbamoyl-phosphate synthase large subunit: carB; carbamoyl-phosphate synthase small subunit: carA.
* L-Glutamine => D-Glucosamine 6-phosphate. L-Glutamine + D-Fructose 6-phosphate <=> L-Glutamate + D-Glucosamine 6-phosphate (R00768, EC 2.6.1.16). Catalysed by glutamine---fructose-6-phosphate transaminase (isomerizing): glmS (VT85_05015).
* L-Glutamine => 5-Phosphoribosylamine. 5-Phosphoribosylamine + Diphosphate + L-Glutamate <=> L-Glutamine + 5-Phospho-alpha-D-ribose 1-diphosphate + H2O (R01072, EC 2.4.2.14). Catalysed by amidophosphoribosyltransferase: purF (VT85_19250).
* (S)-1-Pyrroline-5-carboxylate <=> L-Glutamate. (S)-1-Pyrroline-5-carboxylate + NAD+ + 2 H2O <=> L-Glutamate + NADH + H+ (R00707, EC 1.2.1.88). Catalysed by RHH-type transcriptional regulator, proline utilization regulon repressor / proline dehydrogenase / delta 1-pyrroline-5-carboxylate dehydrogenase: rocA1 (VT85_24415).
* (S)-1-Pyrroline-5-carboxylate <=> L-Glutamate. (S)-1-Pyrroline-5-carboxylate + NADP+ + 2 H2O <=> L-Glutamate + NADPH + H+ (R00708, EC 1.2.1.88). Catalysed by RHH-type transcriptional regulator, proline utilization regulon repressor / proline dehydrogenase / delta 1-pyrroline-5-carboxylate dehydrogenase: rocA1.
* Pyruvate => L-Alanine. L-Alanine + NAD+ + H2O <=> Pyruvate + Ammonia + NADH + H+ (R00396, EC 1.4.1.1). Catalysed by alanine dehydrogenase: ald (VT85_19750).
* L-Aspartate <=> Oxaloacetate. L-Aspartate + 2-Oxoglutarate <=> Oxaloacetate + L-Glutamate (R00355, EC 2.6.1.1). Catalysed by aspartate aminotransferase: VT85_11135.
* L-Aspartate => Oxaloacetate. L-Aspartate + H2O + Oxygen <=> Oxaloacetate + Ammonia + Hydrogen peroxide (R00357, EC 1.4.3.16). Catalysed by L-aspartate oxidase: nadB_1 (VT85_09290).
* L-Aspartate <=> L-Asparagine. ATP + L-Aspartate + L-Glutamine + H2O <=> AMP + Diphosphate + L-Asparagine + L-Glutamate (R00578, EC 6.3.5.4). Catalysed by asparagine synthase (glutamine-hydrolysing): asnB_1 (VT85_00770), asnB_2 (VT85_01085), asnB_3 (VT85_02350), asnB_4 (VT85_13965), asnB_5 (VT85_17545).
* L-Aspartate => N6-(1,2-Dicarboxyethyl)-AMP. GTP + IMP + L-Aspartate <=> GDP + Orthophosphate + N6-(1,2-Dicarboxyethyl)-AMP (R01135, EC 6.3.4.4). Catalysed by adenylosuccinate synthase: purA (VT85_04760).
* N6-(1,2-Dicarboxyethyl)-AMP => Fumarate. N6-(1,2-Dicarboxyethyl)-AMP <=> Fumarate + AMP (R01083, EC 4.3.2.2). Catalysed by adenylosuccinate lyase: purB (VT85_14390).
* L-Aspartate => N-Carbamoyl-L-aspartate. Carbamoyl phosphate + L-Aspartate <=> Orthophosphate + N-Carbamoyl-L-aspartate (R01397, EC 2.1.3.2). Catalysed by aspartate carbamoyltransferase catalytic subunit: pyrB (VT85_05895).
* L-Aspartate => N-(L-Arginino)succinate. ATP + L-Citrulline + L-Aspartate <=> AMP + Diphosphate + N-(L-Arginino)succinate (R01954, EC 6.3.4.5). Catalysed by argininosuccinate synthase: argG (VT85_00285).
* N-(L-Arginino)succinate => Fumarate. N-(L-Arginino)succinate <=> Fumarate + L-Arginine (R01086, EC 4.3.2.1). Catalysed by argininosuccinate lyase: argH (VT85_00405).

## Compounds on the reference map, across all species
Ammonia; Pyruvate; L-Glutamate; 2-Oxoglutarate; Oxaloacetate; L-Alanine; Succinate; L-Aspartate; L-Glutamine; Fumarate; L-Asparagine; Citrate; Carbamoyl phosphate; Succinate semialdehyde; 4-Aminobutanoate; D-Glucosamine 6-phosphate; D-Aspartate; N-Carbamoyl-L-aspartate; 2-Oxoglutaramate; N-Acetyl-L-aspartate; 2-Oxosuccinamate; 5-Phosphoribosylamine; N-(L-Arginino)succinate; N6-(1,2-Dicarboxyethyl)-AMP; (S)-1-Pyrroline-5-carboxylate; N-Acetylaspartylglutamate; beta-Citryl-L-glutamate; N-Acetylaspartylglutamylglutamate

## Related pathways
* Glycolysis / Gluconeogenesis; Citrate cycle (TCA cycle); Arginine biosynthesis; Purine metabolism; Pyrimidine metabolism; Glycine, serine and threonine metabolism; Monobactam biosynthesis; Lysine biosynthesis; Arginine and proline metabolism; Histidine metabolism; beta-Alanine metabolism; Cyanoamino acid metabolism; D-Amino acid metabolism; Glutathione metabolism; Amino sugar and nucleotide sugar metabolism; Pyruvate metabolism; Glyoxylate and dicarboxylate metabolism; Butanoate metabolism; C5-Branched dibasic acid metabolism; Nicotinate and nicotinamide metabolism; Pantothenate and CoA biosynthesis; Porphyrin metabolism; Nitrogen metabolism
